EMBL GEMs Jeotgalibacillus malaysiensis D5: Fatty Acid Degradation
Organism: Jeotgalibacillus malaysiensis D5
3 reactions and 8 genes.
The model file names no subsystems; reactions are grouped by the subsystem or pathway that their identifiers have in BiGG, VMH, KEGG or MetaCyc, so a group may be only a fragment of its pathway.

1. Acyl-CoA dehydrogenase (butanoyl-CoA), EC 1.3.99.2
   Crotonoyl-CoA + H+ + Nicotinamide adenine dinucleotide - reduced -> Butanoyl-CoA + Nicotinamide adenine dinucleotide  (cytosol)
   Genes: WP_039809749.1 or WP_039810788.1 or WP_039811639.1 or WP_039811642.1 or WP_039811811.1

2. Acyl-CoA dehydrogenase (hexanoyl-CoA), EC 1.3.1.44
   H+ + Trans-Hex-2-enoyl-CoA + Nicotinamide adenine dinucleotide - reduced -> Hexanoyl-CoA (n-C6:0CoA) + Nicotinamide adenine dinucleotide  (cytosol)
   Genes: WP_039811639.1 or WP_039811642.1 or WP_039811811.1

3. Fatty acid  CoA ligase  tetradecanoate
   ATP + Coenzyme A + Tetradecanoate (n-C14:0) -> AMP + Diphosphate + Tetradecanoyl-CoA (n-C14:0CoA)  (cytosol)
   Genes: WP_039808361.1 or WP_039810222.1 or WP_039812479.1

Genes: WP_039809749.1, WP_039810788.1, WP_039811639.1, WP_039811642.1, WP_039811811.1, WP_039808361.1, WP_039810222.1, WP_039812479.1